7,8-dihydroneopterin triphosphate biosynthesis in Saccharomonospora marina XMU15

Class: Cofactor biosynthesis. Proteins placed by automatic annotation (unreviewed entries).

Sub-pathway: 7,8-dihydroneopterin triphosphate from GTP
Step 1 of 1: GTP cyclohydrolase I (EC 3.5.4.16). Genes: folE (SacmaDRAFT_4984, H5X225), folE (SacmaDRAFT_2997, H5X6L2)
  GTP + H2O = 7,8-dihydroneopterin 3'-triphosphate + formate + H(+) [RHEA:17473]
